Phosphatidylethanolamine biosynthesis in Cuscuta australis

Class: Phospholipid metabolism. Proteins placed by automatic annotation (unreviewed entries).

Sub-pathway: phosphatidylethanolamine from CDP-diacylglycerol
Step 1 of 2: CDP-diacylglycerol--serine O-phosphatidyltransferase (EC 2.7.8.8). Genes: DM860_008361 (A0A328D7C1), DM860_001496 (A0A328ECH1)
  a CDP-1,2-diacyl-sn-glycerol + L-serine = a 1,2-diacyl-sn-glycero-3-phospho-L-serine + CMP + H(+) [RHEA:16913]
Step 2 of 2: phosphatidylserine decarboxylase (EC 4.1.1.65). Genes: PSD2 (DM860_012908, A0A328DUQ9)
  a 1,2-diacyl-sn-glycero-3-phospho-L-serine + H(+) = a 1,2-diacyl-sn-glycero-3-phosphoethanolamine + CO2 [RHEA:20828]

Sub-pathway: phosphatidylethanolamine from ethanolamine
Step 2 of 3: ethanolamine-phosphate cytidylyltransferase (EC 2.7.7.14). Genes: DM860_016492 (A0A328E1V8)
  phosphoethanolamine + CTP + H(+) = CDP-ethanolamine + diphosphate [RHEA:24592]

Not placed at a step:
Other members. Genes: DM860_001827 (A0A328EDN9)
